Sulfur metabolism in Frankia discariae BCU110501
Subsystem of EMBL GEMs Frankia discariae BCU110501, a genome-scale metabolic model of Frankia discariae BCU110501. It holds 6 reactions and 3 genes.
The model file names no subsystems; reactions are grouped by the subsystem or pathway that their identifiers have in BiGG, VMH, KEGG or MetaCyc, so a group may be only a fragment of its pathway.

1. FMNH2 dependent monooxygenase (FDMOtau)
   Reduced FMN + O2 + Taurine => Aminoacetaldehyde + FMN + H+ + H2O + Sulfite  (cytosol)
   Genes: WP_018505511.1

2. Aminoacetaldehyde oxidation (ALDD31)
   Aminoacetaldehyde + H2O + NAD+ => Glycine + 2 H+ + NADH  (cytosol)

3. Thiosulfate Reductase (TSULR3e), EC 2.8.1.3
   2 Reduced glutathione + Thiosulfate <=> Oxidized glutathione + Hydrogen sulfide + Sulfite  (cytosol)

4. MSHAMID
   H2O + Bimane conjugated mycothiol (mtb) => 1D-myo-inositol 2-deoxy-D-glucopyranoside + Acetyl-cystine-bimane  (cytosol)
   Genes: WP_026239609.1

5. Mycothiol synthase (MSHS)
   Acetyl-CoA + Cys-1D-myo-inositol 2-deoxy-D-glucopyranoside => CoA + Mycothiol (reduced)  (cytosol)
   Genes: WP_018505264.1

6. Sulfite reductase (menaquinol) periplasmic (SULR2pp)
   3 Menaquinol 8 [cytosol] + 2 H+ [periplasm] + Sulfite [periplasm] => 3 Menaquinone 8 [cytosol] + 3 H2O [periplasm] + Hydrogen sulfide [periplasm]